Iron-sulfur cluster biosynthesis in Terriglobus roseus DSM 18391

Class: Cofactor biosynthesis. Proteins placed by automatic annotation (unreviewed entries).

Member: cysteine desulfurase (EC 2.8.1.7). Genes: iscS (Terro_4156, I3ZM94)
  (sulfur carrier)-H + L-cysteine = (sulfur carrier)-SH + L-alanine [RHEA:43892]
